UDP-L-arabinose biosynthesis and transport

Organism: Cyanidioschyzon merolae
Source: Plant Reactome R-CME-1119574; GO: UDP-L-arabinose biosynthetic process (GO:0033358)

Inferred computationally, by protein orthology, from the curated rice pathway; names of forms and residue numbers follow that pathway's proteins.

Parent pathway: Carbohydrate metabolism

Steps (the source gives no order):

Reaction 1: UDP-glucose + 2 NAD+ + H2O -->UDP-glucuronate + 2 NADH + 2 H+
Equation: UDP-Glc + 2 NAD+ + H2O → UDP-GlcA + 2 H+ + 2 NADH
Takes place in: cytosol
Catalysed by: CYME_CMT471C, UDP-glucose 6-dehydrogenase activity (EC 1.1.1.22)
Where:
  UDP-Glc = UDP-alpha-D-glucose(2-)
  UDP-GlcA = UDP-alpha-D-glucuronate(3-)

Reaction 2: transport of UDP-AraF from cyt to Golgi
Equation: UDP-beta-L-arabinofuranose [cytosol] → UDP-beta-L-arabinofuranose [Golgi lumen]
Catalysed by: CYME_CMK248C [Golgi membrane], arabinose transmembrane transporter activity

Genes (2): CYME_CMK248C, CYME_CMT471C